Pyridoxine 5'-phosphate biosynthesis in Photobacterium marinum

Class: Cofactor biosynthesis. Proteins placed by automatic annotation (unreviewed entries).

Sub-pathway: pyridoxine 5'-phosphate from D-erythrose 4-phosphate
Step 1 of 5: erythrose-4-phosphate dehydrogenase (EC 1.2.1.72). Genes: epd (C942_01118, L8J973)
  D-erythrose 4-phosphate + NAD(+) + H2O = 4-phospho-D-erythronate + NADH + 2 H(+) [RHEA:12056]
Step 2 of 5: 4-phosphoerythronate dehydrogenase (EC 1.1.1.290). Genes: pdxB (C942_03425, L8J4V6)
  4-phospho-D-erythronate + NAD(+) = (R)-3-hydroxy-2-oxo-4-phosphooxybutanoate + NADH + H(+) [RHEA:18829]
Step 3 of 5: phosphoserine transaminase (EC 2.6.1.52). Genes: serC (C942_01414, L8JF75)
  O-phospho-L-serine + 2-oxoglutarate = 3-phosphooxypyruvate + L-glutamate [RHEA:14329]
  4-(phosphooxy)-L-threonine + 2-oxoglutarate = (R)-3-hydroxy-2-oxo-4-phosphooxybutanoate + L-glutamate [RHEA:16573]
Step 4 of 5: 4-hydroxythreonine-4-phosphate dehydrogenase (EC 1.1.1.262). Genes: pdxA (C942_02233, L8JB63)
  4-(phosphooxy)-L-threonine + NAD(+) = 3-amino-2-oxopropyl phosphate + CO2 + NADH [RHEA:32275]
Step 5 of 5: pyridoxine 5'-phosphate synthase (EC 2.6.99.2). Genes: pdxJ (C942_01154, L8J9A0)
  3-amino-2-oxopropyl phosphate + 1-deoxy-D-xylulose 5-phosphate = pyridoxine 5'-phosphate + phosphate + 2 H2O + H(+) [RHEA:15265]
